Organism: Herbinix luporum. Proteins placed by automatic annotation (unreviewed entries).

Member: tRNA (guanine(46)-N(7))-methyltransferase (EC 2.1.1.33). Genes: trmB (SD1D_2401, A0A0K8J9C8)
  guanosine(46) in tRNA + S-adenosyl-L-methionine = N(7)-methylguanosine(46) in tRNA + S-adenosyl-L-homocysteine [RHEA:42708]

Pathway: N(7)-methylguanine-tRNA biosynthesis (trna modification) in Herbinix luporum.
